2060066.9 (emmamglass/ProbioticsAndWomensHealth): Taurine and hypotaurine metabolism
Organism: Chimaeribacter arupi
3 reactions and 4 genes.
The model file names no subsystems; reactions are grouped by the subsystem or pathway that their identifiers have in BiGG, VMH, KEGG or MetaCyc, so a group may be only a fragment of its pathway.
The model names genes by KEGG entries, such as bxe:Bxe_B1050. These are probably homologs, not this organism's own genes.

1. (5-L-Glutamyl)-Peptide:Taurine 5-Glutamyltransferase, EC 2.3.2.2
   Taurine + (5-L-Glutamyl)-peptide <=> 5-Glutamyl-taurine + Peptide  (cytosol)
   Genes: bxe:Bxe_B1050 or eame:GXP68_04400

2. Acetyl-Coa:Phosphate Acetyltransferase, EC 2.3.1.8
   Phosphate + Acetyl-CoA <=> CoA + Acetylphosphate  (cytosol)
   Genes: rah:Rahaq_1251

3. Acetate Kinase (Ec:2.7.2.1), EC 2.7.2.15
   ATP + Acetate <=> ADP + Acetylphosphate  (cytosol)
   Genes: efe:EFER_0872